Peptidoglycan biosynthesis in Rubritalea profundi

Class: Cell wall biogenesis. Proteins placed by automatic annotation (unreviewed entries).

Member: D-alanine--D-alanine ligase (EC 6.3.2.4). Genes: ddl (BSZ32_08820, A0A2S7U2G3)
  2 D-alanine + ATP = D-alanyl-D-alanine + ADP + phosphate + H(+) [RHEA:11224]
Member: glutamate racemase (EC 5.1.1.3). Genes: murI (BSZ32_04705, A0A2S7U5G4)
  L-glutamate = D-glutamate [RHEA:12813]
Member: UDP-N-acetylmuramoyl-L-alanine--D-glutamate ligase (EC 6.3.2.9). Genes: murD (BSZ32_03085, A0A2S7TXU1)
  UDP-N-acetyl-alpha-D-muramoyl-L-alanine + D-glutamate + ATP = UDP-N-acetyl-alpha-D-muramoyl-L-alanyl-D-glutamate + ADP + phosphate + H(+) [RHEA:16429]
Member: UDP-N-acetylglucosamine 1-carboxyvinyltransferase (EC 2.5.1.7). Genes: murA (BSZ32_16970, A0A2S7U6K0)
  phosphoenolpyruvate + UDP-N-acetyl-alpha-D-glucosamine = UDP-N-acetyl-3-O-(1-carboxyvinyl)-alpha-D-glucosamine + phosphate [RHEA:18681]
Member: UDP-N-acetylmuramate--L-alanine ligase (EC 6.3.2.8); UDP-N-acetylmuramate dehydrogenase (EC 1.3.1.98). Genes: murC (BSZ32_08815, A0A2S7U6Z0)
  UDP-N-acetyl-alpha-D-muramate + L-alanine + ATP = UDP-N-acetyl-alpha-D-muramoyl-L-alanine + ADP + phosphate + H(+) [RHEA:23372]
  UDP-N-acetyl-alpha-D-muramate + NADP(+) = UDP-N-acetyl-3-O-(1-carboxyvinyl)-alpha-D-glucosamine + NADPH + H(+) [RHEA:12248]
Member: UDP-N-acetylmuramoyl-L-alanyl-D-glutamate--2,6-diaminopimelate ligase (EC 6.3.2.13). Genes: murE (BSZ32_03100, A0A2S7TXV9)
  UDP-N-acetyl-alpha-D-muramoyl-L-alanyl-D-glutamate + meso-2,6-diaminopimelate + ATP = UDP-N-acetyl-alpha-D-muramoyl-L-alanyl-gamma-D-glutamyl-meso-2,6-diaminopimelate + ADP + phosphate + H(+) [RHEA:23676]
Member: UDP-N-acetylmuramoyl-tripeptide--D-alanyl-D-alanine ligase (EC 6.3.2.10). Genes: murF (BSZ32_03095, A0A2S7TZ95)
  D-alanyl-D-alanine + UDP-N-acetyl-alpha-D-muramoyl-L-alanyl-gamma-D-glutamyl-meso-2,6-diaminopimelate + ATP = UDP-N-acetyl-alpha-D-muramoyl-L-alanyl-gamma-D-glutamyl-meso-2,6-diaminopimeloyl-D-alanyl-D-alanine + ADP + phosphate + H(+) [RHEA:28374]
Member: phospho-N-acetylmuramoyl-pentapeptide-transferase (EC 2.7.8.13). Genes: mraY (BSZ32_03090, A0A2S7TXT7)
  UDP-N-acetyl-alpha-D-muramoyl-L-alanyl-gamma-D-glutamyl-meso-2,6-diaminopimeloyl-D-alanyl-D-alanine + di-trans,octa-cis-undecaprenyl phosphate = di-trans,octa-cis-undecaprenyl diphospho-N-acetyl-alpha-D-muramoyl-L-alanyl-D-glutamyl-meso-2,6-diaminopimeloyl-D-alanyl-D-alanine + UMP [RHEA:28386]
Member: undecaprenyldiphospho-muramoylpentapeptide beta-N-acetylglucosaminyltransferase (EC 2.4.1.227). Genes: murG (BSZ32_08810, A0A2S7U332)
  di-trans,octa-cis-undecaprenyl diphospho-N-acetyl-alpha-D-muramoyl-L-alanyl-D-glutamyl-meso-2,6-diaminopimeloyl-D-alanyl-D-alanine + UDP-N-acetyl-alpha-D-glucosamine = di-trans,octa-cis-undecaprenyl diphospho-[N-acetyl-alpha-D-glucosaminyl-(1->4)]-N-acetyl-alpha-D-muramoyl-L-alanyl-D-glutamyl-meso-2,6-diaminopimeloyl-D-alanyl-D-alanine + UDP + H(+) [RHEA:31227]
Other members. Genes: BSZ32_02615 (A0A2S7TXK6), BSZ32_01555 (A0A2S7TYH4), murJ (BSZ32_02765, A0A2S7TZ76), BSZ32_04390 (A0A2S7U001), BSZ32_07480 (A0A2S7U045), BSZ32_04785 (A0A2S7U087), BSZ32_05685 (A0A2S7U0P5), BSZ32_07495 (A0A2S7U1Z8), BSZ32_08915 (A0A2S7U2N5), BSZ32_14060 (A0A2S7U3A9), BSZ32_13120 (A0A2S7U4L4), BSZ32_14690 (A0A2S7U5E0)
